Lipoprotein biosynthesis (signal peptide cleavage) in Reinekea forsetii

Class: Protein modification. Proteins placed by automatic annotation (unreviewed entries).

Other members. Genes: lspA (REIFOR_03320, A0A2K8KUP8)
